Organism: Actinoplanes philippinensis. Proteins placed by automatic annotation (unreviewed entries).

Other members. Genes: SAMN05421541_1174 (A0A1I2KMJ6)

Pathway: phytoene biosynthesis (carotenoid biosynthesis) in Actinoplanes philippinensis.
